CRISPR-Cas system in Dactylosporangium aurantiacum NRRL B-8018

Genome GCF_025264705.1 (Actinomycetota); 10 of 46 orthologous groups present.

- Cas3, CRISPR-Cas type I system-associated endonuclease/helicase Cas3 (COG1203): Daura_RS03935 (WP_033362185.1, 913 aa), Daura_RS06120 (WP_162189767.1, 907 aa)
- Cas2, CRISPR/Cas system-associated endoribonuclease Cas2 (COG1343): Daura_RS03970 (WP_033367469.1, 100 aa)
- Cas1, CRISPR-Cas system-associated integrase Cas1 (COG1518): Daura_RS03965 (WP_033367467.1, 118 aa)
- Cas5, CRISPR/Cas system-associated protein Cas5, RAMP superfamily (COG1688): Daura_RS06100 (WP_052386496.1, 265 aa)
- Csa3, CRISPR-associated protein Csa3, CARF domain (COG3415): Daura_RS03980 (WP_033367471.1, 193 aa), Daura_RS06210 (WP_033358704.1, 373 aa), Daura_RS22390 (WP_052388564.1, 179 aa), Daura_RS22505 (WP_313900974.1, 342 aa), Daura_RS25445 (WP_313900977.1, 342 aa), Daura_RS49150 (WP_313900985.1, 342 aa)
- Cas6e, CRISPR-Cas system endoribonuclease Cas6e, RAMP superfamily (COG5934): Daura_RS06105 (WP_033358558.1, 405 aa)
- Cas8e, CRISPR-Cas system type I-E effector complex large subunit Cas8e (COG5942): Daura_RS06115 (WP_033358560.1, 544 aa)
- Cas8g1, CRISPR-Cas system type I-G effector complex large subunit Cas8g1 (COG5944): Daura_RS03940 (WP_033362184.1, 341 aa)
- Csb1gr7, CRISPR-Cas system type I-G effector complex subunit Csb1, RAMP superfamily Cas7 group (COG5945): Daura_RS03925 (WP_033362187.1, 413 aa)
- Csb5gr5, CRISPR-Cas system type I-G effector complex subunit Csb5, RAMP superfamily Cas5 group (COG5946): Daura_RS03930 (WP_033362186.1, 499 aa)
Not found in this genome: Csm5 (COG1332), Cmr4 (COG1336), Csm3 (COG1337), Cas10 (COG1353), Cmr1 (COG1367), Csm2 (COG1421), Cas4 (COG1468), Csx1 (COG1517), Csm4 (COG1567), Cas6 (COG1583), Cmr6 (COG1604), Cmr3 (COG1769), Cas7 (COG1857), Cas3 (COG2254), Cmr5 (COG3337), Cas9 (COG3513), Cas7 (COG3649), Csm6 (COG4006), Cas4 (COG4343), Cas6a (COG5551), Cas10d (COG5930), Cas12a (COG5931), Cas3f (COG5932), Cas5f (COG5933), Cas6f (COG5935), Cas7f (COG5936), Cas8a4 (COG5937), Cas8b1 (COG5938), Cas8b2 (COG5939), Cas8b3 (COG5940), Cas8c (COG5941), Cas8f (COG5943), Csc1gr5 (COG5947), Csc2gr7 (COG5948), Cse2gr11 (COG5949), Csx10gr5 (COG5950)
